A KEGG organism pathway
Organism: Shewanella mangrovisoli (Prokaryotes > Bacteria > other Gammaproteobacteria > Shewanella)
Projected from a reference pathway through KEGG orthologs, so not all of it need apply to this organism.

[Reaction sequence 1]
1) Pyruvate + Thiamin diphosphate => 2-(alpha-Hydroxyethyl)thiamine diphosphate. Pyruvate + Thiamin diphosphate <=> 2-(alpha-Hydroxyethyl)thiamine diphosphate + CO2 (R00014, EC 1.2.4.1). Catalysed by pyruvate dehydrogenase E1 component: aceE (K0H60_02475).
2) 2-(alpha-Hydroxyethyl)thiamine diphosphate + Enzyme N6-(lipoyl)lysine <=> [Dihydrolipoyllysine-residue acetyltransferase] S-acetyldihydrolipoyllysine + Thiamin diphosphate (R03270, EC 1.2.4.1). Catalysed by pyruvate dehydrogenase E1 component: aceE.
3) [Dihydrolipoyllysine-residue acetyltransferase] S-acetyldihydrolipoyllysine <=> Acetyl-CoA + Enzyme N6-(dihydrolipoyl)lysine. Acetyl-CoA + Enzyme N6-(dihydrolipoyl)lysine <=> CoA + [Dihydrolipoyllysine-residue acetyltransferase] S-acetyldihydrolipoyllysine (R02569, EC 2.3.1.12). Catalysed by pyruvate dehydrogenase E2 component (dihydrolipoyllysine-residue acetyltransferase): aceF (K0H60_02480).
Alternative to steps 1-3: Pyruvate => Acetyl-CoA. Pyruvate + CoA + NAD+ <=> Acetyl-CoA + CO2 + NADH + H+ (R00209, EC 1.2.1.104). Catalysed by pyruvate dehydrogenase E1 component: aceE; dihydrolipoyl dehydrogenase: lpdA (K0H60_02485); pyruvate dehydrogenase E2 component (dihydrolipoyllysine-residue acetyltransferase): aceF.
4) Enzyme N6-(dihydrolipoyl)lysine <=> Enzyme N6-(lipoyl)lysine. Enzyme N6-(dihydrolipoyl)lysine + NAD+ <=> Enzyme N6-(lipoyl)lysine + NADH + H+ (R07618, EC 1.8.1.4). Catalysed by dihydrolipoyl dehydrogenase: lpdA.

[Reaction sequence 2]
1) Acetyl-CoA <=> Acetyl phosphate. Acetyl-CoA + Orthophosphate <=> CoA + Acetyl phosphate (R00230, EC 2.3.1.8). Catalysed by phosphate acetyltransferase: pta (K0H60_08055).
2) Acetyl phosphate <=> Acetate. ATP + Acetate <=> ADP + Acetyl phosphate (R00315, EC 2.7.2.1). Catalysed by acetate kinase: ackA (K0H60_08060).

[Reaction sequence 3]
1) Phosphoenolpyruvate + CO2 => Oxaloacetate. Orthophosphate + Oxaloacetate <=> H2O + Phosphoenolpyruvate + CO2 (R00345, EC 4.1.1.31). Catalysed by phosphoenolpyruvate carboxylase: ppc (K0H60_19500).
2) Oxaloacetate <=> (S)-Malate. (S)-Malate + NAD+ <=> Oxaloacetate + NADH + H+ (R00342, EC 1.1.1.37). Catalysed by malate dehydrogenase: mdh (K0H60_17590).

[Further reactions]
(S)-Malate <=> Pyruvate + CO2. (S)-Malate + NADP+ <=> Pyruvate + CO2 + NADPH + H+ (R00216, EC 1.1.1.40). Catalysed by malate dehydrogenase (oxaloacetate-decarboxylating)(NADP+): K0H60_18360.
Pyruvate <=> Phosphoenolpyruvate. ATP + Pyruvate + H2O <=> AMP + Phosphoenolpyruvate + Orthophosphate (R00199, EC 2.7.9.2). Catalysed by pyruvate, water dikinase: ppsA (K0H60_09005).
Phosphoenolpyruvate => Pyruvate. ATP + Pyruvate <=> ADP + Phosphoenolpyruvate (R00200, EC 2.7.1.40). Catalysed by pyruvate kinase: pyk (K0H60_10810).
Acetyl phosphate => Acetate. Acetyl phosphate + H2O <=> Acetate + Orthophosphate (R00317, EC 3.6.1.7). Catalysed by acylphosphatase: K0H60_11440.
Acetyl-CoA + Formate <=> Pyruvate. Acetyl-CoA + Formate <=> CoA + Pyruvate (R00212, EC 2.3.1.54). Catalysed by formate C-acetyltransferase: pflB (K0H60_08075).
Acetate <=> Acetyl adenylate. ATP + Acetate <=> Diphosphate + Acetyl adenylate (R00316, EC 6.2.1.1). Catalysed by acetyl-CoA synthetase: acs (K0H60_12720).
Acetyl adenylate <=> Acetyl-CoA. Acetyl adenylate + CoA <=> AMP + Acetyl-CoA (R00236, EC 6.2.1.1). Catalysed by acetyl-CoA synthetase: acs.
Acetyl-CoA => Acetoacetyl-CoA. 2 Acetyl-CoA <=> CoA + Acetoacetyl-CoA (R00238, EC 2.3.1.9). Catalysed by acetyl-CoA C-acetyltransferase: K0H60_13960.
Acetyl-CoA => (S)-Malate. (S)-Malate + CoA <=> Acetyl-CoA + H2O + Glyoxylate (R00472, EC 2.3.3.9). Catalysed by malate synthase: aceB (K0H60_14800).
(S)-Malate <=> Pyruvate. (S)-Malate + NAD+ <=> Pyruvate + CO2 + NADH + H+ (R00214, EC 1.1.1.38). Catalysed by malate dehydrogenase (oxaloacetate-decarboxylating): K0H60_04040.
Acetyl-CoA => Malonyl-CoA. ATP + Acetyl-CoA + HCO3- <=> ADP + Orthophosphate + Malonyl-CoA (R00742, EC 6.4.1.2). Catalysed by acetyl-CoA carboxylase biotin carboxyl carrier protein: accB (K0H60_02865).
Acetyl-CoA => alpha-Isopropylmalate. alpha-Isopropylmalate + CoA <=> Acetyl-CoA + 3-Methyl-2-oxobutanoic acid + H2O (R01213, EC 2.3.3.13). Catalysed by 2-isopropylmalate synthase: leuA (K0H60_18880).
(R)-Lactate => Pyruvate. (R)-Lactate + Acceptor <=> Pyruvate + Reduced acceptor (R00297, EC 1.1.99.6). Catalysed by D-lactate dehydrogenase: K0H60_14640.
(R)-Lactate <=> Pyruvate. (R)-Lactate + NAD+ <=> Pyruvate + NADH + H+ (R00704, EC 1.1.1.28). Catalysed by D-lactate dehydrogenase: ldhA (K0H60_16635).
Oxaloacetate <=> Phosphoenolpyruvate. ATP + Oxaloacetate <=> ADP + Phosphoenolpyruvate + CO2 (R00341, EC 4.1.1.49). Catalysed by phosphoenolpyruvate carboxykinase (ATP): K0H60_00990.
Phosphoenolpyruvate => Pyruvate. Nucleoside triphosphate + Pyruvate <=> NDP + Phosphoenolpyruvate (R02320, EC 2.7.1.40). Catalysed by pyruvate kinase: pyk.
Oxaloacetate => Pyruvate. Oxaloacetate + 2 Sodium cation <=> Pyruvate + CO2 + 2 Sodium cation (R12212, EC 7.2.4.2). Catalysed by oxaloacetate decarboxylase (Na+ extruding) subunit alpha: oadA (K0H60_15845); oxaloacetate decarboxylase (Na+ extruding) subunit gamma: K0H60_15850; carboxybiotin decarboxylase: K0H60_15840.
(S)-Malate <=> Fumarate. (S)-Malate <=> Fumarate + H2O (R01082, EC 4.2.1.2). Catalysed by fumarate hydratase, class I: K0H60_11480.
Fumarate => Succinate. Quinone + Succinate <=> Hydroquinone + Fumarate (R02164, EC 1.3.5.1). Catalysed by succinate dehydrogenase flavoprotein subunit: K0H60_02360; succinate dehydrogenase iron-sulfur subunit: K0H60_02365; succinate dehydrogenase subunit C: K0H60_02350, K0H60_02355.
Fumarate => Succinate. Succinate + 2 Ferricytochrome c <=> Fumarate + 2 Ferrocytochrome c (R13137, EC 1.3.2.4). Catalysed by fumarate reductase (cytochrome): fccA (K0H60_16630).
Ethanol <=> Acetaldehyde. Ethanol + NADP+ <=> Acetaldehyde + NADPH + H+ (R00746, EC 1.1.1.2). Catalysed by alcohol dehydrogenase (NADP+): K0H60_08795.
Acetaldehyde <=> Acetyl-CoA. Acetaldehyde + CoA + NAD+ <=> Acetyl-CoA + NADH + H+ (R00228, EC 1.2.1.10). Catalysed by acetaldehyde dehydrogenase / alcohol dehydrogenase: adhE (K0H60_09265).
Acetaldehyde <=> Acetate. Acetaldehyde + NADP+ + H2O <=> Acetate + NADPH + H+ (R00711, EC 1.2.1.-). Catalysed by aldehyde dehydrogenase: K0H60_01565.
Ethanol <=> Acetaldehyde. Ethanol + NAD+ <=> Acetaldehyde + NADH + H+ (R00754, EC 1.1.1.1). Catalysed by S-(hydroxymethyl)glutathione dehydrogenase / alcohol dehydrogenase: K0H60_09310; acetaldehyde dehydrogenase / alcohol dehydrogenase: adhE; alcohol dehydrogenase: yiaY (K0H60_14775).
(R)-S-Lactoylglutathione => (R)-Lactate. (R)-S-Lactoylglutathione + H2O <=> Glutathione + (R)-Lactate (R01736, EC 3.1.2.6). Catalysed by hydroxyacylglutathione hydrolase: K0H60_07785, gloB (K0H60_11635).
(R)-S-Lactoylglutathione <=> Methylglyoxal. (R)-S-Lactoylglutathione <=> Glutathione + Methylglyoxal (R02530, EC 4.4.1.5). Catalysed by lactoylglutathione lyase: gloA (K0H60_11150).

Name of this pathway: Pyruvate metabolism - Shewanella mangrovisoli
KEGG pathway smay00620
Class: Metabolism > Carbohydrate metabolism

[Modules complete in this genome]
Phosphate acetyltransferase-acetate kinase pathway, acetyl-CoA => acetate (M00579)
CAM (Crassulacean acid metabolism), dark (M00168)
Pyruvate oxidation, pyruvate => acetyl-CoA (M00307)
